phenylpropanoid biosynthesis, initial reactions

Organism: Sorghum bicolor
Source: SorghumCyc 1.0.1 (computationally predicted pathway/genome database)

Identifier: PWY1F-467
Pathway class: Cinnamates
Linked pathways: trans-cinnamate -> coumarin biosynthesis (via 2-coumarate) -> volatile cinnamoic ester biosynthesis; L-phenylalanine -> L-phenylalanine biosynthesis II; 4-coumarate -> free phenylpropanoid acid biosynthesis -> phenylpropanoid biosynthesis -> flavonoid biosynthesis
Expected taxonomic range: Magnoliophyta
Evidence: computational

Reaction steps:
1. L-phenylalanine => ammonia + trans-cinnamate (EC 4.3.1.5; PHENYLALANINE-AMMONIA-LYASE-RXN)
   enzyme: phenylalanine ammonia-lyase, putative, encoded by Sb01g014020.1 (SB01G014020.1), Sb06g022740.1 (SB06G022740.1), Sb06g022750.1 (SB06G022750.1), Sb04g026510.1 (SB04G026510.1), Sb04g026520.1 (SB04G026520.1), Sb04g026530.1 (SB04G026530.1), Sb04g026540.1 (SB04G026540.1), Sb04g026550.1 (SB04G026550.1), Sb04g026560.1 (SB04G026560.1)
2. trans-cinnamate + O2 + NADPH => H2O + NADP+ + 4-coumarate (EC 1.14.13.11; TRANS-CINNAMATE-4-MONOOXYGENASE-RXN)
   enzyme: trans-cinnamate 4-monooxygenase, putative, encoded by Sb04g017460.1 (SB04G017460.1), Sb03g038160.1 (SB03G038160.1), Sb02g010910.1 (SB02G010910.1)

Genes (12): Sb01g014020.1, Sb06g022740.1, Sb06g022750.1, Sb04g026510.1, Sb04g026520.1, Sb04g026530.1, Sb04g026540.1, Sb04g026550.1, Sb04g026560.1, Sb04g017460.1, Sb03g038160.1, Sb02g010910.1
